Cysteine and methionine metabolism - Escherichia fergusonii
KEGG pathway efe00270
Organism: Escherichia fergusonii (Prokaryotes > Bacteria > Enterobacteria > Escherichia)
Derived from the reference map by orthology, which does not show that the pathway is active here.
Class: Metabolism > Amino acid metabolism

Methionine biosynthesis, aspartate => homoserine => methionine (module M00017, complete in this genome)
Step 1: L-Aspartate => 4-Phospho-L-aspartate. ATP + L-Aspartate <=> ADP + 4-Phospho-L-aspartate (R00480, EC 2.7.2.4). Catalysed by aspartate kinase: lysC (EFER_4115); bifunctional aspartokinase / homoserine dehydrogenase 1: thrA (EFER_0001); bifunctional aspartokinase / homoserine dehydrogenase 2: metL (EFER_3831).
Step 2: 4-Phospho-L-aspartate => L-Aspartate 4-semialdehyde. L-Aspartate 4-semialdehyde + Orthophosphate + NADP+ <=> 4-Phospho-L-aspartate + NADPH + H+ (R02291, EC 1.2.1.11). Catalysed by aspartate-semialdehyde dehydrogenase: asd (EFER_3410).
Step 3: L-Aspartate 4-semialdehyde <=> L-Homoserine. L-Homoserine + NAD+ <=> L-Aspartate 4-semialdehyde + NADH + H+ (R01773, EC 1.1.1.3). Catalysed by bifunctional aspartokinase / homoserine dehydrogenase 1: thrA; bifunctional aspartokinase / homoserine dehydrogenase 2: metL. Alternatively: L-Homoserine + NADP+ <=> L-Aspartate 4-semialdehyde + NADPH + H+ (R01775, EC 1.1.1.3). Catalysed by bifunctional aspartokinase / homoserine dehydrogenase 1: thrA; bifunctional aspartokinase / homoserine dehydrogenase 2: metL.
Step 4: L-Homoserine <=> O-Succinyl-L-homoserine. Succinyl-CoA + L-Homoserine <=> CoA + O-Succinyl-L-homoserine (R01777, EC 2.3.1.46). Catalysed by homoserine O-succinyltransferase/O-acetyltransferase: metA (EFER_4066).
Step 5: O-Succinyl-L-homoserine => L-Cystathionine. O-Succinyl-L-homoserine + L-Cysteine <=> L-Cystathionine + Succinate (R03260, EC 2.5.1.48). Catalysed by cystathionine gamma-synthase: metB (EFER_3832).
Step 6: From the product of step 3: L-Homoserine => O-Phospho-L-homoserine. ATP + L-Homoserine <=> ADP + O-Phospho-L-homoserine (R01771, EC 2.7.1.39). Catalysed by homoserine kinase: thrB (EFER_0002).
Step 7: O-Phospho-L-homoserine => L-Cystathionine. Reaction R13363. No gene is listed for this step.
Step 8: L-Cystathionine => L-Homocysteine. L-Cystathionine + H2O <=> L-Homocysteine + Ammonia + Pyruvate (R01286, EC 4.4.1.13). Catalysed by cysteine-S-conjugate beta-lyase: metC (EFER_2948); cysteine-S-conjugate beta-lyase: malY (EFER_1421).
Step 9: L-Homocysteine => L-Methionine. 5-Methyltetrahydrofolate + L-Homocysteine <=> Tetrahydrofolate + L-Methionine (R00946, EC 2.1.1.13). Catalysed by 5-methyltetrahydrofolate--homocysteine methyltransferase: metH (EFER_4072). Alternatively: 5-Methyltetrahydropteroyltri-L-glutamate + L-Homocysteine <=> Tetrahydropteroyltri-L-glutamate + L-Methionine (R04405, EC 2.1.1.14). Catalysed by 5-methyltetrahydropteroyltriglutamate--homocysteine methyltransferase: metE (EFER_3671).

Cysteine biosynthesis, serine => cysteine (module M00021, complete in this genome)
Step 1: L-Serine <=> O-Acetyl-L-serine. L-Serine + Acetyl-CoA <=> O-Acetyl-L-serine + CoA (R00586, EC 2.3.1.30). Catalysed by serine O-acetyltransferase: cysE (EFER_3601).
Step 2: O-Acetyl-L-serine + Hydrogen sulfide => L-Cysteine. O-Acetyl-L-serine + Hydrogen sulfide <=> L-Cysteine + Acetate (R00897, EC 2.5.1.47). Catalysed by cysteine synthase: cysK (EFER_0759).

Cysteine biosynthesis, methionine => cysteine (module M00609, partly present)
Step 1: L-Methionine => S-Adenosyl-L-methionine. Orthophosphate + Diphosphate + S-Adenosyl-L-methionine <=> ATP + L-Methionine + H2O (R00177, EC 2.5.1.6). Catalysed by S-adenosylmethionine synthetase: metK (EFER_2881).
Step 2: S-Adenosyl-L-methionine => S-Adenosyl-L-homocysteine. Reaction R10404. No gene is listed for this step.
Step 3: S-Adenosyl-L-homocysteine => S-Ribosyl-L-homocysteine. S-Adenosyl-L-homocysteine + H2O <=> S-Ribosyl-L-homocysteine + Adenine (R00194, EC 3.2.2.9). Catalysed by adenosylhomocysteine nucleosidase: pfs (EFER_0182).
Step 4: S-Ribosyl-L-homocysteine => L-Homocysteine. S-Ribosyl-L-homocysteine <=> (S)-4,5-Dihydroxypentane-2,3-dione + L-Homocysteine (R01291, EC 4.4.1.21). Catalysed by S-ribosylhomocysteine lyase: luxS (EFER_0382).
Step 5: L-Homocysteine => L-Cystathionine. Reaction R10305. No gene is listed for this step.
Step 6: L-Cystathionine <=> L-Cysteine. Reaction R01001. No gene is listed for this step.

Further reactions
* S-Adenosyl-L-methionine => S-Adenosylmethioninamine. S-Adenosyl-L-methionine + H+ <=> S-Adenosylmethioninamine + CO2 (R00178, EC 4.1.1.50). Catalysed by S-adenosylmethionine decarboxylase: speD (EFER_0141).
* S-Adenosylmethioninamine => 5'-Methylthioadenosine. S-Adenosylmethioninamine + Putrescine <=> 5'-Methylthioadenosine + Spermidine (R01920, EC 2.5.1.16). Catalysed by spermidine synthase: speE (EFER_0142).
* 5'-Methylthioadenosine => 5-Methylthio-D-ribose. 5'-Methylthioadenosine + H2O <=> Adenine + 5-Methylthio-D-ribose (R01401, EC 3.2.2.9). Catalysed by adenosylhomocysteine nucleosidase: pfs.
* 5'-Methylthioadenosine => S-Methyl-5-thio-D-ribose 1-phosphate. 5'-Methylthioadenosine + Orthophosphate <=> Adenine + S-Methyl-5-thio-D-ribose 1-phosphate (R01402, EC 2.4.2.28). Catalysed by purine-nucleoside/S-methyl-5'-thioadenosine phosphorylase / adenosine deaminase: yfiH (EFER_0474).
* 4-Methylthio-2-oxobutanoic acid => L-Methionine. 4-Methylthio-2-oxobutanoic acid + L-Glutamate <=> L-Methionine + 2-Oxoglutarate (R07396, EC 2.6.1.57). Catalysed by aromatic-amino-acid transaminase: tyrB (EFER_4146).
* S-Adenosyl-L-methionine => S-Adenosyl-L-homocysteine. S-Adenosyl-L-methionine + DNA cytosine <=> S-Adenosyl-L-homocysteine + 5-Methylcytosine in DNA (R04858, EC 2.1.1.37). Catalysed by DNA (cytosine-5)-methyltransferase 1: EFER_4070.
* L-Methionine => Methanethiol. L-Methionine + H2O <=> Methanethiol + Ammonia + 2-Oxobutanoate (R00654, EC 4.4.1.11). Catalysed by methionine-gamma-lyase: EFER_3533.
* L-Homoserine => O-Acetyl-L-homoserine. Acetyl-CoA + L-Homoserine <=> CoA + O-Acetyl-L-homoserine (R01776, EC 2.3.1.31). Catalysed by homoserine O-succinyltransferase/O-acetyltransferase: metA.
* O-Acetyl-L-homoserine => L-Homocysteine. O-Acetyl-L-homoserine + Thiosulfate + Thioredoxin + H+ <=> L-Homocysteine + Sulfite + Thioredoxin disulfide + Acetate (R02026). Catalysed by cystathionine gamma-synthase: metB.
* O-Acetyl-L-homoserine => L-Cystathionine. O-Acetyl-L-homoserine + L-Cysteine <=> L-Cystathionine + Acetate (R03217, EC 2.5.1.48). Catalysed by cystathionine gamma-synthase: metB.
* O-Succinyl-L-homoserine => 2-Oxobutanoate. O-Succinyl-L-homoserine + H2O <=> 2-Oxobutanoate + Succinate + Ammonia (R00999, EC 2.5.1.48). Catalysed by cystathionine gamma-synthase: metB.
* 2-Oxobutanoate <=> (S)-2-Aminobutanoate. (S)-2-Aminobutanoate + 2-Oxoglutarate <=> 2-Oxobutanoate + L-Glutamate (R10991, EC 2.6.1.42). Catalysed by branched-chain amino acid aminotransferase: ilvE (EFER_3732).
* (S)-2-Aminobutanoate => gamma-L-Glutamyl-L-2-aminobutyrate. ATP + L-Glutamate + (S)-2-Aminobutanoate <=> ADP + Orthophosphate + gamma-L-Glutamyl-L-2-aminobutyrate (R10993, EC 6.3.2.2). Catalysed by glutamate---cysteine ligase: gshA (EFER_0381).
* gamma-L-Glutamyl-L-2-aminobutyrate => Ophthalmate. ATP + gamma-L-Glutamyl-L-2-aminobutyrate + Glycine <=> ADP + Orthophosphate + Ophthalmate (R10994, EC 6.3.2.3). Catalysed by glutathione synthase: gshB (EFER_2886).
* O-Succinyl-L-homoserine => L-Homocysteine. O-Succinyl-L-homoserine + Hydrogen sulfide <=> L-Homocysteine + Succinate (R01288, EC 2.5.1.48). Catalysed by cystathionine gamma-synthase: metB.
* L-Cysteine <=> Pyruvate. L-Cysteine + H2O <=> Hydrogen sulfide + Pyruvate + Ammonia (R00782, EC 4.4.1.13). Catalysed by cysteine-S-conjugate beta-lyase: metC; cysteine-S-conjugate beta-lyase: malY.
* 3-Sulfino-L-alanine => 3-Sulfinylpyruvate. 3-Sulfino-L-alanine + 2-Oxoglutarate <=> 3-Sulfinylpyruvate + L-Glutamate (R02619, EC 2.6.1.1). Catalysed by aspartate aminotransferase: aspC (EFER_1072).
* Mercaptopyruvate => 3-Mercaptolactate. 3-Mercaptolactate + NAD+ <=> Mercaptopyruvate + NADH + H+ (R03104, EC 1.1.1.27). Catalysed by L-lactate dehydrogenase: EFER_4154.
* Mercaptopyruvate => Pyruvate. Mercaptopyruvate + Thioredoxin <=> Hydrogen sulfide + Pyruvate + Thioredoxin disulfide (R03105, EC 2.8.1.2). Catalysed by thiosulfate/3-mercaptopyruvate sulfurtransferase: sseA (EFER_0651).
* L-Cysteine <=> Mercaptopyruvate. L-Cysteine + 2-Oxoglutarate <=> Mercaptopyruvate + Glutamate (R00896, EC 2.6.1.1). Catalysed by aspartate aminotransferase: aspC.
* L-Cysteate <=> 3-Sulfopyruvate. L-Cysteate + 2-Oxoglutarate <=> 3-Sulfopyruvate + L-Glutamate (R02433, EC 2.6.1.1). Catalysed by aspartate aminotransferase: aspC.
* D-Cysteine => Pyruvate. D-Cysteine + H2O <=> Hydrogen sulfide + Ammonia + Pyruvate (R01874, EC 4.4.1.15). Catalysed by D-cysteine desulfhydrase: yedO (EFER_1175).
* L-Cystine => Thiocysteine. L-Cystine + H2O <=> Pyruvate + Ammonia + Thiocysteine (R02408, EC 4.4.1.13). Catalysed by cysteine-S-conjugate beta-lyase: metC; cysteine-S-conjugate beta-lyase: malY.
* L-Serine => Dehydroalanine. L-Serine <=> Dehydroalanine + H2O (R00590, EC 4.3.1.17). Catalysed by L-serine dehydratase: sdaA (EFER_1262), sdaB (EFER_0263).
* O-Phospho-L-serine <=> 3-Phosphonooxypyruvate. O-Phospho-L-serine + 2-Oxoglutarate <=> 3-Phosphonooxypyruvate + L-Glutamate (R04173, EC 2.6.1.52). Catalysed by phosphoserine aminotransferase: serC (EFER_1052).
* 3-Phosphonooxypyruvate <=> 3-Phospho-D-glycerate. 3-Phospho-D-glycerate + NAD+ <=> 3-Phosphonooxypyruvate + NADH + H+ (R01513, EC 1.1.1.95). Catalysed by D-3-phosphoglycerate dehydrogenase / 2-oxoglutarate reductase: serA (EFER_2850).
* O-Phospho-L-serine => L-Cysteine. O-Phospho-L-serine + Hydrogen sulfide <=> L-Cysteine + Orthophosphate (R07274, EC 2.5.1.47). Catalysed by cysteine synthase: cysK.
* O-Acetyl-L-serine => S-Sulfo-L-cysteine. O-Acetyl-L-serine + Thiosulfate <=> S-Sulfo-L-cysteine + Acetate (R03132, EC 2.5.1.144). Catalysed by S-sulfo-L-cysteine synthase (O-acetyl-L-serine-dependent): cysM (EFER_0752).
* L-Methionine S-oxide => L-Methionine. L-Methionine + Thioredoxin disulfide + H2O <=> L-Methionine S-oxide + Thioredoxin (R02025, EC 1.8.4.14). Catalysed by L-methionine (R)-S-oxide reductase: yebR (EFER_1242).
* (2R)-3-Sulfolactate <=> 3-Sulfopyruvate. (2R)-3-Sulfolactate + NAD+ <=> 3-Sulfopyruvate + NADH + H+ (R07136, EC 1.1.1.37). Catalysed by malate dehydrogenase: mdh (EFER_3213).

Modules complete in this genome
* Cysteine biosynthesis, serine => cysteine (M00021)
* Methionine biosynthesis, aspartate => homoserine => methionine (M00017)
